AGORA2 Enterobacter asburiae LF7a: Nucleotide interconversion
Organism: Enterobacter asburiae LF7a
84 reactions and 51 genes.

reaction | equation | compartment | EC | gene rule | PMID
2,3-Cyclic UMP 3-nucleotidohydrolase | 2,3-cyclic UMP(1-) + H2O → 3-UMP(2-) + H+ | cytosol | 3.1.4.16 | g.27062.CDS.819 | -
2,3-Cyclic CMP 3-nucleotidohydrolase | 2,3-Cyclic CMP + H2O → 3-cmp + H+ | cytosol | 3.1.4.16 | g.27062.CDS.819 | -
2,3-Cyclic AMP 3-nucleotidohydrolase | 2,3-Cyclic AMP + H2O → 3-AMP(2-) + H+ | cytosol | 3.1.4.16 | g.27062.CDS.819 | -
2,3-Cyclic GMP 3-nucleotidohydrolase | 2,3-Cyclic GMP + H2O → 3-GMP + H+ | cytosol | 3.1.4.16 | g.27062.CDS.819 | -
deoxycytidine kinase | ATP + Deoxycytidine ⇌ ADP + dCMP + H+ | cytosol | 2.7.1.74 | - | -
Cytidylate Kinase (dCMP) | ATP + dCMP ⇌ ADP + dCDP | cytosol | 2.7.4.13, 2.7.4.14, 2.7.4.25 | g.27062.CDS.1277 | -
adenylate kinase (dCTP) | AMP + dCTP ⇌ ADP + dCDP | cytosol | - | 640513.3.1150_17.peg | -
Nucleoside-Diphosphate Kinase (ATP:dCDP) | ATP + dCDP ⇌ ADP + dCTP | cytosol | 2.7.4.6 | g.27062.CDS.3538 | -
dCTP deaminase | dCTP + H2O + H+ → dUTP + Ammonium | cytosol | 3.5.4.13 | g.27062.CDS.2109 | -
adenylate kinase (dUTP) | AMP + dUTP ⇌ ADP + dUDP | cytosol | - | 640513.3.1150_17.peg | -
Nucleoside-Diphosphate Kinase (ATP:dUDP) | ATP + dUDP ⇌ ADP + dUTP | cytosol | 2.7.4.6 | g.27062.CDS.3538 | -
ATP:dUMP Phosphotransferase | ATP + dUMP ⇌ ADP + dUDP | cytosol | 3.2.1.18 | g.27062.CDS.833 or g.27062.CDS.594 | -
Adenylate Kinase | AMP + ATP ⇌ 2 ADP | cytosol | 2.7.4.3 | 640513.3.1150_17.peg | -
Adentylate Kinase (GTP) | AMP + GTP ⇌ ADP + GDP | cytosol | 2.7.4.10, 2.7.4.4 | 640513.3.1150_17.peg | -
Adenylate Cyclase | ATP → 3,5-cyclic AMP(1-) + Diphosphate | cytosol | 4.6.1.1 | (g.27062.CDS.3442 or g.27062.CDS.4375) or (g.27062.CDS.4375 or g.27062.CDS.3442) | -
3, 5-Cyclic-Nucleotide Phosphodiesterase | 3,5-cyclic AMP(1-) + H2O → AMP + H+ | cytosol | 3.1.4.17, 3.1.4.53 | g.27062.CDS.3522 | -
ADPribose Diphosphatase | ADPribose + H2O → AMP + 2 H+ + alpha-D-Ribose 5-phosphate | cytosol | 3.6.1.13 | g.27062.CDS.3451 | -
Adenylyl-Selenate Kinase | Adenylylselenate + ATP → 3-Phosphoadenylylselenate + ADP + H+ | cytosol | 2.7.1.25 | 640513.3.peg.3614 | -
Adenosine Monophosphate Deaminase | AMP + H2O + H+ → IMP + Ammonium | cytosol | 3.5.4.17, 3.5.4.6 | g.27062.CDS.2977 | -
Adenylosuccinate Synthase | L-aspartate + GTP + IMP → N6-(1,2-Dicarboxyethyl)-AMP + GDP + 2 H+ + phosphate | cytosol | 6.3.4.4 | 640513.3.558.peg | -
IMP Dehydrogenase | H2O + IMP + NAD+ → H+ + NADH + Xanthosine 5-phosphate | cytosol | 1.1.1.205 | 640513.3.3375_19.peg | -
GMP Synthase | ATP + L-glutamine + H2O + Xanthosine 5-phosphate → AMP + L-glutamate + GMP + 2 H+ + Diphosphate | cytosol | 6.3.5.2 | 640513.3.3376_17.peg | -
Guanylate Kinase (GMP:ATP) | ATP + GMP ⇌ ADP + GDP | cytosol | 2.7.4.8 | (g.27062.CDS.833 or g.27062.CDS.594) or (g.27062.CDS.833 or g.27062.CDS.594) | -
guanylate kinase (GMPdATP) | dATP + GMP ⇌ dADP + GDP | cytosol | 2.7.4.8 | g.27062.CDS.594 or g.27062.CDS.833 | -
adenylate kinase (dATP) | AMP + dATP ⇌ ADP + dADP | cytosol | - | 640513.3.1150_17.peg | -
Nucleoside-Diphosphate Kinase (ATP:dADP) | ATP + dADP ⇌ ADP + dATP | cytosol | 2.7.4.6 | g.27062.CDS.3538 | -
ATP:AMP Phosphotransferase Ec:2.7.4.11 | ATP + dAMP(2-) ⇌ ADP + dADP | cytosol | 2.7.4.11 | g.27062.CDS.1308 | -
GMP Reductase | GMP + 2 H+ + NADPH → IMP + NADP+ + Ammonium | cytosol | 1.7.1.7 | 640513.3.866.peg | -
5-Nucleotidase (GMP) | GMP + H2O → Guanosine + phosphate | cytosol | 3.1.3.5 | g.27062.CDS.1135 | -
Guanosine ribohydrolase | Guanosine + H2O → Guanine + D-ribose | cytosol | 3.2.2.1 | g.27062.CDS.1607 | -
guanosine kinase | ATP + Guanosine → ADP + GMP + H+ | cytosol | 2.7.1.73 | g.27062.CDS.1124 | -
Guanosine Aminohydrolase | Guanosine + H2O + H+ ⇌ Ammonium + xanthosine | cytosol | 3.5.4.15 | g.27062.CDS.2364 | -
Purine-Nucleoside Phosphorylase (Xanthosine) | phosphate + xanthosine ⇌ alpha-D-Ribose 1-phosphate + Xanthine | cytosol | 2.4.2.-, 2.4.2.1 | (g.27062.CDS.725 or g.27062.CDS.3588) or g.27062.CDS.3077 | -
Purine-Nucleoside Phosphorylase (Adenosine) | Adenosine + phosphate ⇌ Adenine + alpha-D-Ribose 1-phosphate | cytosol | 2.4.2.1 | (g.27062.CDS.3588 or g.27062.CDS.725) or g.27062.CDS.3077 | -
Xanthosine hydrolase | H2O + xanthosine → D-ribose + Xanthine | cytosol | 3.2.2.8 | g.27062.CDS.1607 | -
5-Nucleotidase (XMP) | H2O + Xanthosine 5-phosphate → phosphate + xanthosine | cytosol | 3.1.3.5 | g.27062.CDS.1135 | -
AMP nucleosidase | AMP + H2O → Adenine + alpha-D-Ribose 5-phosphate | cytosol | 3.2.2.4 | g.27062.CDS.2664 | -
Ap4A hydrolase | P(1),P(4)-bis(5-adenosyl) tetraphosphate(4-) + H2O → 2 ADP + 2 H+ | cytosol | 3.6.1.41 | g.27062.CDS.501 | -
3, 5-Bisphosphate Nucleotidase | H2O + adenosine 3,5-bismonophosphate(4-) → AMP + phosphate | cytosol | 3.1.3.7, 3.1.3.97 | g.27062.CDS.691 | -
ATPcytidine 5-Phosphotransferase | ATP + Cytidine → ADP + CMP + H+ | cytosol | 2.7.1.213, 2.7.1.48 | g.27062.CDS.2136 | -
cytidine kinase (GTP) | Cytidine + GTP → CMP + GDP + H+ | cytosol | 2.7.1.213, 2.7.1.48 | g.27062.CDS.2136 | -
Cytidylate Kinase (CMP) | ATP + CMP ⇌ ADP + CDP | cytosol | 2.7.4.14, 2.7.4.25 | g.27062.CDS.1277 | -
adenylate kinase (CTP) | AMP + CTP ⇌ ADP + CDP | cytosol | - | 640513.3.1150_17.peg | -
Nucleoside-Diphosphate Kinase (ATP:CDP) | ATP + CDP ⇌ ADP + CTP | cytosol | 2.7.4.6 | g.27062.CDS.3538 | -
dCTP deaminase | CTP + H2O + H+ → Ammonium + UTP | cytosol | 3.5.4.13 | g.27062.CDS.2109 | -
CTP Synthase (NH3) | ATP + Ammonium + UTP → ADP + CTP + 2 H+ + phosphate | cytosol | 6.3.4.2 | (g.27062.CDS.1155 or g.27062.CDS.3819) or g.27062.CDS.3420 | -
ribonucleoside-triphosphate reductase (CTP) | CTP + Reduced thioredoxin → dCTP + H2O + Oxidized thioredoxin | cytosol | 1.17.4.2 | g.27062.CDS.30 | -
UTPcytidine 5-phosphotransferase | Cytidine + UTP → CMP + H+ + UDP | cytosol | 2.7.1.48 | g.27062.CDS.2136 | -
Nucleoside-Diphosphate Kinase (ATP:UDP) | ATP + UDP ⇌ ADP + UTP | cytosol | 2.7.4.6 | 640513.3.3390_16.peg | -
ribonucleoside-triphosphate reductase (UTP) | Reduced thioredoxin + UTP → dUTP + H2O + Oxidized thioredoxin | cytosol | 1.17.4.2 | g.27062.CDS.30 | -
Uridine triphosphate:AMP phosphotransferase | AMP + UTP ⇌ ADP + UDP | cytosol | 2.7.4.10 | 640513.3.1150_17.peg | -
Ribonucleoside-Diphosphate Reductase (CDP) | CDP + Reduced thioredoxin → dCDP + H2O + Oxidized thioredoxin | cytosol | 1.17.4.1 | g.27062.CDS.3851 or (g.27062.CDS.3500 and g.27062.CDS.3278 and g.27062.CDS.3356) or g.27062.CDS.3701 | -
Deoxyguanylate Kinase (dGMP:ATP) | ATP + dGMP ⇌ ADP + dGDP | cytosol | 2.7.4.12, 2.7.4.13, 2.7.4.8 | (g.27062.CDS.833 or g.27062.CDS.594) or (g.27062.CDS.594 or g.27062.CDS.833) | -
adenylate kinase (dGTP) | AMP + dGTP ⇌ ADP + dGDP | cytosol | - | 640513.3.1150_17.peg | -
Nucleoside-Diphosphate Kinase (ATP:dGDP) | ATP + dGDP ⇌ ADP + dGTP | cytosol | 2.7.4.6 | g.27062.CDS.3538 | -
Nucleoside triphosphate tripolyhydrolase | dGTP + H2O → Deoxyguanosine + triphosphate(5-) | cytosol | 3.1.5.1 | g.27062.CDS.502 | -
adenylate kinase (Inorganic triphosphate) | AMP + triphosphate(5-) ⇌ ADP + Diphosphate | cytosol | 2.7.4.3 | g.27062.CDS.1308 | -
Deoxyuridine Kinase (ATP:Deoxyuridine) | ATP + Deoxyuridine → ADP + dUMP + H+ | cytosol | 2.7.1.145, 2.7.1.21 | g.27062.CDS.2272 | -
Thymidylate Synthase | dUMP + 5,10-Methylenetetrahydrofolate → 7,8-Dihydrofolate + dTMP | cytosol | 2.1.1.45 | 640513.3.3661_20.peg | -
DTMP Kinase | ATP + dTMP → ADP + dTDP | cytosol | 2.7.4.12, 2.7.4.13, 2.7.4.9 | g.27062.CDS.1976 | -
adenylate kinase (dTTP) | AMP + dTTP ⇌ ADP + dTDP | cytosol | - | 640513.3.1150_17.peg | -
Nucleoside-Diphosphate Kinase (ATP:dTDP) | ATP + dTDP ⇌ ADP + dTTP | cytosol | 2.7.4.6 | g.27062.CDS.3538 | -
Deoxyuridine Phosphorylase | Deoxyuridine + phosphate ⇌ 2-Deoxy-D-ribose 1-phosphate + uracil | cytosol | 2.4.2.1, 2.4.2.2, 2.4.2.3, 2.4.2.4 | g.27062.CDS.725 or g.27062.CDS.3588 | -
guanosine-5-triphosphate,3-diphosphate diphosphatase | Guanosine 3-diphosphate 5-triphosphate + H2O → H+ + phosphate + Guanosine 3,5-bis(diphosphate) | cytosol | 3.6.1.40 | g.27062.CDS.4005 | -
guanosine-3,5-bis(diphosphate) 3-diphosphatase | H2O + Guanosine 3,5-bis(diphosphate) → GDP + Diphosphate | cytosol | 3.1.7.2 | g.27062.CDS.206 | -
Inosine hydrolase | H2O + Inosine → Hypoxanthine + D-ribose | cytosol | 3.2.2.8 | g.27062.CDS.1607 | -
Nucleoside-Diphosphate Kinase (ATP:GDP) | ATP + GDP ⇌ ADP + GTP | cytosol | 2.7.4.6 | g.27062.CDS.3538 | -
5-Nucleotidase (dAMP) | dAMP(2-) + H2O → 2-deoxyadenosine + phosphate | cytosol | 3.1.3.5, 3.1.3.89 | g.27062.CDS.1135 | -
Deoxyadenosine Deaminase | 2-deoxyadenosine + H2O + H+ → Deoxyinosine + Ammonium | cytosol | 3.5.4.4 | g.27062.CDS.2662 | -
5-Nucleotidase (AMP) | AMP + H2O → Adenosine + phosphate | cytosol | 3.1.3.5 | g.27062.CDS.1135 | -
Adenosine Kinase | Adenosine + ATP → ADP + AMP + H+ | cytosol | 2.7.1.20, 2.7.1.74 | g.27062.CDS.144 | -
5-Nucleotidase (dGMP) | dGMP + H2O → Deoxyguanosine + phosphate | cytosol | 3.1.3.5, 3.1.3.89 | g.27062.CDS.1135 | -
3, 5-Cyclic-Nucleotide Phosphodiesterase | 3,5-cyclic GMP(1-) + H2O → GMP + H+ | cytosol | 3.1.4.17, 3.1.4.35 | g.27062.CDS.3522 | -
Ribonucleoside-Diphosphate Reductase (ADP) | ADP + Reduced thioredoxin → dADP + H2O + Oxidized thioredoxin | cytosol | 1.17.4.1 | g.27062.CDS.3851 or (g.27062.CDS.3278 and g.27062.CDS.3500 and g.27062.CDS.3356) or g.27062.CDS.3701 | -
Ribonucleoside-Diphosphate Reductase (GDP) | GDP + Reduced thioredoxin → dGDP + H2O + Oxidized thioredoxin | cytosol | 1.17.4.1 | g.27062.CDS.3851 or (g.27062.CDS.3500 and g.27062.CDS.3278 and g.27062.CDS.3356) or g.27062.CDS.3701 | -
Ribonucleoside-Diphosphate Reductase (UDP) | Reduced thioredoxin + UDP → dUDP + H2O + Oxidized thioredoxin | cytosol | 1.17.4.1 | g.27062.CDS.3851 or (g.27062.CDS.3500 and g.27062.CDS.3278 and g.27062.CDS.3356) or g.27062.CDS.3701 | -
ribonucleoside-triphosphate reductase (ATP) | ATP + Reduced thioredoxin → dATP + H2O + Oxidized thioredoxin | cytosol | 1.17.4.2 | g.27062.CDS.30 | -
ribonucleoside-triphosphate reductase (GTP) | GTP + Reduced thioredoxin → dGTP + H2O + Oxidized thioredoxin | cytosol | 1.17.4.2 | g.27062.CDS.30 | -
Sulfate Adenylyltransferase | ATP + H+ + sulfate → 5-adenylyl sulfate(2-) + Diphosphate | cytosol | 2.7.7.4 | 640513.3.3615_9.peg or 640513.3.3616_10.peg | -
Adenylyl-Sulfate Kinase | 5-adenylyl sulfate(2-) + ATP → ADP + H+ + Phosphoadenosine phosphosulfate | cytosol | 2.7.1.25 | 640513.3.3614.peg | -
Thymidine Kinase (ATP:Thymidine) | ATP + Thymidine → ADP + dTMP + H+ | cytosol | 2.7.1.145, 2.7.1.21 | g.27062.CDS.2272 | -
UMP Kinase | ATP + UMP ⇌ ADP + UDP | cytosol | 2.7.4.14, 2.7.4.22, 2.7.4.4 | 640513.3.peg.930 | -
ITPcytidine 5-phosphotransferase | Cytidine + ITP(3-) → CMP + H+ + IDP(3-) | cytosol | 2.7.4.14 | g.27062.CDS.1277 | -
Nucleoside-Diphosphate Kinase (ATP:IDP) | ATP + IDP(3-) ⇌ ADP + ITP(3-) | cytosol | 2.7.4.6 | g.27062.CDS.3538 | -